AGORA2 Aneurinibacillus aneurinilyticus ATCC 12856: Butanoate metabolism
Organism: Aneurinibacillus aneurinilyticus ATCC 12856
11 reactions and 29 genes.

1. acyl-CoA dehydrogenase (butanoyl-CoA), EC 1.3.8.1
   crotonoyl-CoA(4-) + H+ + NADH <-> Butanoyl-CoA + NAD+  (cytosol)
   Genes: g.216026.CDS.5084 or g.216026.CDS.5356 or g.216026.CDS.1076 or g.216026.CDS.4529 or g.216026.CDS.1711 or g.216026.CDS.4985 or g.216026.CDS.4981 or g.216026.CDS.4449
   MetaNetX MNXR410

2. Acetyl-CoA:butyrate-CoA transferase, reversible, EC 2.8.3.8
   Acetate + Butanoyl-CoA <-> Acetyl-CoA + Butyrate  (cytosol)
   Genes: g.216026.CDS.2448 and g.216026.CDS.2317
   MetaNetX MNXR980

3. Acetyl-CoA:acetoacetyl-CoA transferase, reversible, EC 2.8.3.8
   Acetoacetyl-CoA + Acetate <-> Acetoacetate + Acetyl-CoA  (cytosol)
   Genes: g.216026.CDS.2448 and g.216026.CDS.2317
   MetaNetX MNXR340

4. (R)-3-Hydroxybutanoate:NAD+ oxidoreductase, EC 1.1.1.30
   (R)-3-hydroxybutyrate + NAD+ <-> Acetoacetate + H+ + NADH  (cytosol)
   Genes: g.216026.CDS.1481
   MetaNetX MNXR943

5. acetyl-CoA: 4-hydroxybutanoate CoA transferase, EC 2.8.3.-
   4-Hydroxybutanoate + Acetyl-CoA <-> 4-Hydroxybutyryl-CoA + Acetate  (cytosol)
   Genes: g.216026.CDS.2837
   MetaNetX MNXR16028

6. acetoin dehydrogenase complex, EC 2.3.1.190
   (R)-Acetoin + CoA + NAD+ <-> Acetaldehyde + Acetyl-CoA + H+ + NADH  (cytosol)
   Genes: (g.216026.CDS.2173 or g.216026.CDS.1312) and (g.216026.CDS.1828 or g.216026.CDS.2594) and (g.216026.CDS.2257 or g.216026.CDS.1993) and (g.216026.CDS.1887 or g.216026.CDS.2369)
   MetaNetX MNXR9077

7. R R butanediol dehydrogenase, EC 1.1.1.4
   R R 2 3 Butanediol + NAD+ <-> (R)-Acetoin + H+ + NADH  (cytosol)
   Genes: g.216026.CDS.5186
   MetaNetX MNXR79587

8. Hydroxymethylglutaryl-CoA lyase, EC 4.1.3.4
   Hydroxymethylglutaryl-CoA -> Acetoacetate + Acetyl-CoA  (cytosol)
   Genes: g.216026.CDS.4772
   MetaNetX MNXR2984

9. malate decarboxylating oxidoreductase (decarboxylating), EC 1.1.1.83
   D-Malate + NAD+ -> CO2 + NADH + Pyruvate  (cytosol)
   Genes: (g.216026.CDS.4698 or g.216026.CDS.418) and (g.216026.CDS.418 or g.216026.CDS.4698)
   MetaNetX MNXR3382

10. acetoacetyl-CoA reductase reversible
   Acetoacetyl-CoA + H+ + NADPH -> (S)-3-hydroxybutanoyl-CoA(4-) + NADP+  (cytosol)
   Genes: (g.216026.CDS.5465 or g.216026.CDS.3553 or g.216026.CDS.1869 or g.216026.CDS.3318 or g.216026.CDS.4463) or (g.216026.CDS.5465 or g.216026.CDS.3553 or g.216026.CDS.4463 or g.216026.CDS.3318 or g.216026.CDS.1869)

11. (S,S)-Butane-2,3-diol:NAD+ oxidoreductase, EC 1.1.1.76
   (S,S)-2,3-Butanediol + NAD+ <-> (S)-Acetoin + H+ + NADH  (cytosol)
   Genes: g.216026.CDS.5186
   MetaNetX MNXR7182

Genes: g.216026.CDS.2448, g.216026.CDS.2317, g.216026.CDS.2837, g.216026.CDS.5084, g.216026.CDS.5356, g.216026.CDS.1076, g.216026.CDS.4529, g.216026.CDS.1711, g.216026.CDS.4985, g.216026.CDS.4981, g.216026.CDS.4449, g.216026.CDS.2173, g.216026.CDS.1312, g.216026.CDS.1828, g.216026.CDS.2594, g.216026.CDS.2257, g.216026.CDS.1993, g.216026.CDS.1887, g.216026.CDS.2369, g.216026.CDS.1481, g.216026.CDS.5186, g.216026.CDS.4772, g.216026.CDS.4698, g.216026.CDS.418, g.216026.CDS.5465, g.216026.CDS.3553, g.216026.CDS.1869, g.216026.CDS.3318, g.216026.CDS.4463